Urea degradation in Pomacea canaliculata

Class: Nitrogen metabolism. Proteins placed by automatic annotation (unreviewed entries).

Other members. Genes: C0Q70_02284 (A0A2T7PPG9)
